Organism: Malus domestica
Source: PlantRegMap (part 2 of 5)
Method: promoter scan with the factor's binding motif, no further support

Genes with the motif in their promoter, continued:
MDP0000177048, MDP0000177051, MDP0000177080, MDP0000177127, MDP0000177217, MDP0000177219, MDP0000177235, MDP0000177378, MDP0000177396, MDP0000177425, MDP0000177466, MDP0000177497, MDP0000177568, MDP0000177575, MDP0000177592, MDP0000177665, MDP0000177717, MDP0000177778, MDP0000177891, MDP0000177899, MDP0000177998, MDP0000178042, MDP0000178079, MDP0000178196, MDP0000178197,
MDP0000178270, MDP0000178307, MDP0000178319, MDP0000178402, MDP0000178426, MDP0000178506, MDP0000178512, MDP0000178524, MDP0000178527, MDP0000178575, MDP0000178586, MDP0000178641, MDP0000178668, MDP0000178670, MDP0000178717, MDP0000178768, MDP0000178787, MDP0000178806, MDP0000178814, MDP0000178931, MDP0000178948, MDP0000179074, MDP0000179121, MDP0000179145, MDP0000179251,
MDP0000179306, MDP0000179339, MDP0000179365, MDP0000179421, MDP0000179423, MDP0000179437, MDP0000179520, MDP0000179533, MDP0000179650, MDP0000179656, MDP0000179716, MDP0000179728, MDP0000179739, MDP0000179760, MDP0000179769, MDP0000179793, MDP0000179880, MDP0000179937, MDP0000179980, MDP0000180011, MDP0000180227, MDP0000180266, MDP0000180284, MDP0000180302, MDP0000180310,
MDP0000180338, MDP0000180343, MDP0000180376, MDP0000180382, MDP0000180409, MDP0000180410, MDP0000180509, MDP0000180538, MDP0000180633, MDP0000180676, MDP0000180752, MDP0000180877, MDP0000180879, MDP0000180936, MDP0000180995, MDP0000181017, MDP0000181143, MDP0000181150, MDP0000181157, MDP0000181185, MDP0000181206, MDP0000181255, MDP0000181324, MDP0000181342, MDP0000181347,
MDP0000181362, MDP0000181414, MDP0000181419, MDP0000181464, MDP0000181521, MDP0000181524, MDP0000181535, MDP0000181606, MDP0000181623, MDP0000181641, MDP0000181722, MDP0000181802, MDP0000181826, MDP0000181844, MDP0000181883, MDP0000181923, MDP0000181929, MDP0000181940, MDP0000182015, MDP0000182020, MDP0000182032, MDP0000182036, MDP0000182066, MDP0000182100, MDP0000182155,
MDP0000182164, MDP0000182176, MDP0000182230, MDP0000182262, MDP0000182331, MDP0000182336, MDP0000182403, MDP0000182417, MDP0000182445, MDP0000182482, MDP0000182487, MDP0000182641, MDP0000182674, MDP0000182693, MDP0000182695, MDP0000182740, MDP0000182742, MDP0000182749, MDP0000182763, MDP0000182835, MDP0000182852, MDP0000182859, MDP0000182885, MDP0000182939, MDP0000182948,
MDP0000183046, MDP0000183089, MDP0000183092, MDP0000183100, MDP0000183110, MDP0000183112, MDP0000183257, MDP0000183326, MDP0000183478, MDP0000183530, MDP0000183540, MDP0000183588, MDP0000183627, MDP0000183688, MDP0000183700, MDP0000183717, MDP0000183752, MDP0000183933, MDP0000184002, MDP0000184044, MDP0000184045, MDP0000184048, MDP0000184053, MDP0000184106, MDP0000184140,
MDP0000184143, MDP0000184234, MDP0000184285, MDP0000184292, MDP0000184300, MDP0000184420, MDP0000184459, MDP0000184562, MDP0000184567, MDP0000184606, MDP0000184651, MDP0000184743, MDP0000184783, MDP0000184792, MDP0000184872, MDP0000184929, MDP0000184957, MDP0000184970, MDP0000185169, MDP0000185173, MDP0000185177, MDP0000185178, MDP0000185183, MDP0000185216, MDP0000185238,
MDP0000185251, MDP0000185253, MDP0000185254, MDP0000185288, MDP0000185293, MDP0000185299, MDP0000185304, MDP0000185340, MDP0000185350, MDP0000185364, MDP0000185424, MDP0000185455, MDP0000185594, MDP0000185595, MDP0000185660, MDP0000185661, MDP0000185766, MDP0000185794, MDP0000185796, MDP0000185820, MDP0000185846, MDP0000185881, MDP0000185953, MDP0000185978, MDP0000185979,
MDP0000186009, MDP0000186016, MDP0000186031, MDP0000186074, MDP0000186131, MDP0000186137, MDP0000186193, MDP0000186226, MDP0000186231, MDP0000186303, MDP0000186322, MDP0000186360, MDP0000186363, MDP0000186366, MDP0000186381, MDP0000186423, MDP0000186465, MDP0000186497, MDP0000186511, MDP0000186517, MDP0000186531, MDP0000186541, MDP0000186546, MDP0000186547, MDP0000186553,
MDP0000186555, MDP0000186556, MDP0000186557, MDP0000186576, MDP0000186579, MDP0000186602, MDP0000186627, MDP0000186646, MDP0000186694, MDP0000186699, MDP0000186701, MDP0000186762, MDP0000186765, MDP0000186775, MDP0000186783, MDP0000186796, MDP0000186827, MDP0000186872, MDP0000186913, MDP0000186964, MDP0000187088, MDP0000187103, MDP0000187150, MDP0000187200, MDP0000187256,
MDP0000187261, MDP0000187268, MDP0000187287, MDP0000187320, MDP0000187392, MDP0000187493, MDP0000187584, MDP0000187599, MDP0000187637, MDP0000187655, MDP0000187670, MDP0000187687, MDP0000187697, MDP0000187760, MDP0000187830, MDP0000187921, MDP0000187924, MDP0000187988, MDP0000188003, MDP0000188053, MDP0000188076, MDP0000188077, MDP0000188093, MDP0000188101, MDP0000188113,
MDP0000188138, MDP0000188242, MDP0000188253, MDP0000188276, MDP0000188336, MDP0000188353, MDP0000188459, MDP0000188529, MDP0000188531, MDP0000188562, MDP0000188581, MDP0000188613, MDP0000188633, MDP0000188637, MDP0000188674, MDP0000188711, MDP0000188767, MDP0000188798, MDP0000188873, MDP0000188919, MDP0000188935, MDP0000188942, MDP0000188945, MDP0000189018, MDP0000189036,
MDP0000189078, MDP0000189196, MDP0000189244, MDP0000189301, MDP0000189328, MDP0000189331, MDP0000189355, MDP0000189372, MDP0000189373, MDP0000189384, MDP0000189389, MDP0000189484, MDP0000189486, MDP0000189545, MDP0000189681, MDP0000189718, MDP0000189736, MDP0000189794, MDP0000189868, MDP0000189932, MDP0000189979, MDP0000190016, MDP0000190030, MDP0000190055, MDP0000190066,
MDP0000190067, MDP0000190132, MDP0000190175, MDP0000190231, MDP0000190247, MDP0000190256, MDP0000190282, MDP0000190310, MDP0000190316, MDP0000190363, MDP0000190369, MDP0000190398, MDP0000190405, MDP0000190438, MDP0000190460, MDP0000190484, MDP0000190508, MDP0000190524, MDP0000190525, MDP0000190553, MDP0000190580, MDP0000190646, MDP0000190839, MDP0000190871, MDP0000191083,
MDP0000191206, MDP0000191231, MDP0000191299, MDP0000191329, MDP0000191360, MDP0000191379, MDP0000191466, MDP0000191488, MDP0000191492, MDP0000191541, MDP0000191559, MDP0000191580, MDP0000191584, MDP0000191609, MDP0000191663, MDP0000191667, MDP0000191698, MDP0000191710, MDP0000191727, MDP0000191767, MDP0000191786, MDP0000191798, MDP0000191837, MDP0000191851, MDP0000191853,
MDP0000191873, MDP0000191887, MDP0000191926, MDP0000191994, MDP0000192041, MDP0000192108, MDP0000192109, MDP0000192271, MDP0000192279, MDP0000192306, MDP0000192366, MDP0000192432, MDP0000192433, MDP0000192468, MDP0000192506, MDP0000192544, MDP0000192591, MDP0000192603, MDP0000192617, MDP0000192638, MDP0000192671, MDP0000192746, MDP0000192747, MDP0000192776, MDP0000192796,
MDP0000192797, MDP0000192830, MDP0000192850, MDP0000192892, MDP0000192956, MDP0000192960, MDP0000192967, MDP0000192979, MDP0000193011, MDP0000193127, MDP0000193189, MDP0000193201, MDP0000193278, MDP0000193371, MDP0000193452, MDP0000193465, MDP0000193479, MDP0000193481, MDP0000193489, MDP0000193532, MDP0000193542, MDP0000193605, MDP0000193639, MDP0000193642, MDP0000193649,
MDP0000193664, MDP0000193686, MDP0000193704, MDP0000193729, MDP0000193780, MDP0000193810, MDP0000193819, MDP0000193828, MDP0000193905, MDP0000193908, MDP0000193927, MDP0000193947, MDP0000193985, MDP0000194053, MDP0000194087, MDP0000194096, MDP0000194111, MDP0000194146, MDP0000194305, MDP0000194397, MDP0000194473, MDP0000194507, MDP0000194521, MDP0000194538, MDP0000194613,
MDP0000194627, MDP0000194672, MDP0000194823, MDP0000194844, MDP0000194880, MDP0000194903, MDP0000194930, MDP0000194989, MDP0000195013, MDP0000195030, MDP0000195035, MDP0000195076, MDP0000195095, MDP0000195148, MDP0000195204, MDP0000195207, MDP0000195251, MDP0000195265, MDP0000195279, MDP0000195381, MDP0000195460, MDP0000195508, MDP0000195554, MDP0000195579, MDP0000195595,
MDP0000195636, MDP0000195705, MDP0000195713, MDP0000195743, MDP0000195757, MDP0000195781, MDP0000195882, MDP0000195904, MDP0000195929, MDP0000195940, MDP0000195974, MDP0000195980, MDP0000195990, MDP0000195997, MDP0000196040, MDP0000196125, MDP0000196257, MDP0000196313, MDP0000196339, MDP0000196361, MDP0000196372, MDP0000196402, MDP0000196408, MDP0000196425, MDP0000196435,
MDP0000196436, MDP0000196466, MDP0000196491, MDP0000196515, MDP0000196541, MDP0000196554, MDP0000196555, MDP0000196573, MDP0000196647, MDP0000196686, MDP0000196961, MDP0000196986, MDP0000197032, MDP0000197117, MDP0000197306, MDP0000197361, MDP0000197386, MDP0000197456, MDP0000197462, MDP0000197483, MDP0000197509, MDP0000197531, MDP0000197624, MDP0000197775, MDP0000197812,
MDP0000197818, MDP0000197833, MDP0000197874, MDP0000197886, MDP0000197971, MDP0000197981, MDP0000197983, MDP0000198012, MDP0000198044, MDP0000198047, MDP0000198065, MDP0000198074, MDP0000198079, MDP0000198096, MDP0000198103, MDP0000198120, MDP0000198126, MDP0000198152, MDP0000198161, MDP0000198205, MDP0000198209, MDP0000198243, MDP0000198340, MDP0000198407, MDP0000198447,
MDP0000198482, MDP0000198495, MDP0000198590, MDP0000198596, MDP0000198602, MDP0000198701, MDP0000198740, MDP0000198741, MDP0000198805, MDP0000198955, MDP0000199002, MDP0000199004, MDP0000199036, MDP0000199093, MDP0000199110, MDP0000199145, MDP0000199269, MDP0000199325, MDP0000199327, MDP0000199371, MDP0000199385, MDP0000199411, MDP0000199464, MDP0000199524, MDP0000199531,
MDP0000199558, MDP0000199561, MDP0000199602, MDP0000199652, MDP0000199789, MDP0000199795, MDP0000199849, MDP0000199896, MDP0000199921, MDP0000199927, MDP0000199982, MDP0000199983, MDP0000199989, MDP0000199997, MDP0000200098, MDP0000200122, MDP0000200132, MDP0000200219, MDP0000200224, MDP0000200231, MDP0000200232, MDP0000200306, MDP0000200319, MDP0000200376, MDP0000200378,
MDP0000200406, MDP0000200425, MDP0000200482, MDP0000200497, MDP0000200608, MDP0000200649, MDP0000200682, MDP0000200696, MDP0000200718, MDP0000200771, MDP0000200799, MDP0000200810, MDP0000200818, MDP0000200820, MDP0000200884, MDP0000200945, MDP0000200953, MDP0000200985, MDP0000201016, MDP0000201056, MDP0000201074, MDP0000201082, MDP0000201085, MDP0000201089, MDP0000201095,
MDP0000201103, MDP0000201148, MDP0000201154, MDP0000201205, MDP0000201216, MDP0000201288, MDP0000201326, MDP0000201342, MDP0000201420, MDP0000201427, MDP0000201447, MDP0000201464, MDP0000201487, MDP0000201554, MDP0000201559, MDP0000201574, MDP0000201639, MDP0000201642, MDP0000201653, MDP0000201655, MDP0000201702, MDP0000201745, MDP0000201766, MDP0000201796, MDP0000201850,
MDP0000201853, MDP0000201958, MDP0000202094, MDP0000202103, MDP0000202127, MDP0000202155, MDP0000202242, MDP0000202256, MDP0000202258, MDP0000202282, MDP0000202287, MDP0000202291, MDP0000202307, MDP0000202473, MDP0000202551, MDP0000202656, MDP0000202690, MDP0000202726, MDP0000202727, MDP0000202739, MDP0000202766, MDP0000202870, MDP0000202957, MDP0000203088, MDP0000203102,
MDP0000203112, MDP0000203115, MDP0000203157, MDP0000203172, MDP0000203199, MDP0000203241, MDP0000203250, MDP0000203256, MDP0000203274, MDP0000203275, MDP0000203298, MDP0000203303, MDP0000203322, MDP0000203385, MDP0000203391, MDP0000203495, MDP0000203591, MDP0000203688, MDP0000203723, MDP0000203756, MDP0000203779, MDP0000203781, MDP0000203818, MDP0000203838, MDP0000203853,
MDP0000203867, MDP0000203894, MDP0000203904, MDP0000203939, MDP0000203941, MDP0000203999, MDP0000204015, MDP0000204017, MDP0000204069, MDP0000204077, MDP0000204084, MDP0000204323, MDP0000204346, MDP0000204437, MDP0000204514, MDP0000204547, MDP0000204548, MDP0000204573, MDP0000204575, MDP0000204678, MDP0000204706, MDP0000204777, MDP0000204804, MDP0000204875, MDP0000204914,
MDP0000204933, MDP0000204969, MDP0000205001, MDP0000205026, MDP0000205080, MDP0000205102, MDP0000205111, MDP0000205145, MDP0000205158, MDP0000205176, MDP0000205256, MDP0000205433, MDP0000205544, MDP0000205572, MDP0000205637, MDP0000205673, MDP0000205699, MDP0000205760, MDP0000205768, MDP0000205769, MDP0000205780, MDP0000205850, MDP0000205874, MDP0000205890, MDP0000205921,
MDP0000205955, MDP0000205957, MDP0000206092, MDP0000206144, MDP0000206186, MDP0000206263, MDP0000206276, MDP0000206298, MDP0000206391, MDP0000206440, MDP0000206441, MDP0000206517, MDP0000206529, MDP0000206605, MDP0000206646, MDP0000206669, MDP0000206692, MDP0000206753, MDP0000206763, MDP0000206784, MDP0000206791, MDP0000206858, MDP0000206889, MDP0000206910, MDP0000206932,
MDP0000206961, MDP0000207019, MDP0000207130, MDP0000207137, MDP0000207160, MDP0000207253, MDP0000207289, MDP0000207309, MDP0000207323, MDP0000207352, MDP0000207423, MDP0000207437, MDP0000207484, MDP0000207520, MDP0000207564, MDP0000207571, MDP0000207588, MDP0000207745, MDP0000207761, MDP0000207762, MDP0000207829, MDP0000207848, MDP0000207938, MDP0000208022, MDP0000208025,
MDP0000208042, MDP0000208065, MDP0000208072, MDP0000208137, MDP0000208198, MDP0000208201, MDP0000208202, MDP0000208204, MDP0000208207, MDP0000208220, MDP0000208242, MDP0000208275, MDP0000208365, MDP0000208374, MDP0000208403, MDP0000208487, MDP0000208514, MDP0000208585, MDP0000208604, MDP0000208611, MDP0000208709, MDP0000208718, MDP0000208843, MDP0000208874, MDP0000208913,
MDP0000209004, MDP0000209015, MDP0000209022, MDP0000209028, MDP0000209144, MDP0000209153, MDP0000209210, MDP0000209362, MDP0000209431, MDP0000209470, MDP0000209490, MDP0000209502, MDP0000209563, MDP0000209577, MDP0000209598, MDP0000209633, MDP0000209662, MDP0000209701, MDP0000209755, MDP0000209764, MDP0000209820, MDP0000209865, MDP0000209887, MDP0000209929, MDP0000209944,
MDP0000209947, MDP0000209979, MDP0000210058, MDP0000210084, MDP0000210087, MDP0000210114, MDP0000210155, MDP0000210251, MDP0000210295, MDP0000210330, MDP0000210334, MDP0000210353, MDP0000210355, MDP0000210372, MDP0000210400, MDP0000210434, MDP0000210484, MDP0000210488, MDP0000210492, MDP0000210504, MDP0000210716, MDP0000210785, MDP0000210840, MDP0000210846, MDP0000210865,
MDP0000210893, MDP0000210920, MDP0000210968, MDP0000210995, MDP0000211002, MDP0000211023, MDP0000211088, MDP0000211128, MDP0000211150, MDP0000211180, MDP0000211186, MDP0000211187, MDP0000211193, MDP0000211194, MDP0000211222, MDP0000211229, MDP0000211280, MDP0000211492, MDP0000211494, MDP0000211533, MDP0000211541, MDP0000211556, MDP0000211581, MDP0000211600, MDP0000211605,
MDP0000211611, MDP0000211614, MDP0000211630, MDP0000211670, MDP0000211684, MDP0000211698, MDP0000211727, MDP0000211728, MDP0000211730, MDP0000211739, MDP0000211810, MDP0000211904, MDP0000211938, MDP0000212007, MDP0000212068, MDP0000212095, MDP0000212140, MDP0000212152, MDP0000212159, MDP0000212160, MDP0000212188, MDP0000212239, MDP0000212307, MDP0000212398, MDP0000212411,
MDP0000212412, MDP0000212453, MDP0000212465, MDP0000212472, MDP0000212567, MDP0000212607, MDP0000212626, MDP0000212634, MDP0000212682, MDP0000212716, MDP0000212731, MDP0000212784, MDP0000212849, MDP0000212857, MDP0000212901, MDP0000212924, MDP0000212948, MDP0000213002, MDP0000213069, MDP0000213102, MDP0000213126, MDP0000213147, MDP0000213166, MDP0000213169, MDP0000213191,
MDP0000213280, MDP0000213296, MDP0000213300, MDP0000213404, MDP0000213448, MDP0000213471, MDP0000213477, MDP0000213481, MDP0000213482, MDP0000213489, MDP0000213517, MDP0000213531, MDP0000213574, MDP0000213624, MDP0000213686, MDP0000213697, MDP0000213893, MDP0000213908, MDP0000213946, MDP0000213969, MDP0000213984, MDP0000214088, MDP0000214200, MDP0000214235, MDP0000214236,
MDP0000214297, MDP0000214365, MDP0000214451, MDP0000214488, MDP0000214629, MDP0000214678, MDP0000214692, MDP0000214746, MDP0000214822, MDP0000214891, MDP0000214924, MDP0000214925, MDP0000214954, MDP0000215060, MDP0000215116, MDP0000215166, MDP0000215167, MDP0000215191, MDP0000215219, MDP0000215224, MDP0000215237, MDP0000215259, MDP0000215269, MDP0000215276, MDP0000215279,
MDP0000215288, MDP0000215332, MDP0000215362, MDP0000215366, MDP0000215409, MDP0000215420, MDP0000215444, MDP0000215498, MDP0000215506, MDP0000215578, MDP0000215587, MDP0000215600, MDP0000215609, MDP0000215635, MDP0000215643, MDP0000215667, MDP0000215674, MDP0000215780, MDP0000215846, MDP0000215866, MDP0000215901, MDP0000215920, MDP0000215933, MDP0000215942, MDP0000215990,
MDP0000216026, MDP0000216054, MDP0000216112, MDP0000216167, MDP0000216168, MDP0000216187, MDP0000216231, MDP0000216267, MDP0000216269, MDP0000216271, MDP0000216381, MDP0000216467, MDP0000216481, MDP0000216513, MDP0000216518, MDP0000216553, MDP0000216558, MDP0000216586, MDP0000216599, MDP0000216602, MDP0000216608, MDP0000216667, MDP0000216679, MDP0000216682, MDP0000216771,
MDP0000216815, MDP0000216825, MDP0000216826, MDP0000216886, MDP0000216946, MDP0000217046, MDP0000217096, MDP0000217138, MDP0000217168, MDP0000217215, MDP0000217314, MDP0000217331, MDP0000217397, MDP0000217401, MDP0000217406, MDP0000217429, MDP0000217467, MDP0000217485, MDP0000217510, MDP0000217516, MDP0000217561, MDP0000217621, MDP0000217687, MDP0000217739, MDP0000217799,
MDP0000217860, MDP0000217973, MDP0000218031, MDP0000218073, MDP0000218097, MDP0000218122, MDP0000218141, MDP0000218175, MDP0000218232, MDP0000218282, MDP0000218297, MDP0000218313, MDP0000218361, MDP0000218367, MDP0000218466, MDP0000218469, MDP0000218504, MDP0000218522, MDP0000218595, MDP0000218601, MDP0000218609, MDP0000218675, MDP0000218729, MDP0000218859, MDP0000218903,
MDP0000218929, MDP0000218945, MDP0000218989, MDP0000219014, MDP0000219021, MDP0000219041, MDP0000219089, MDP0000219091, MDP0000219093, MDP0000219102, MDP0000219110, MDP0000219146, MDP0000219162, MDP0000219236, MDP0000219282, MDP0000219329, MDP0000219444, MDP0000219451, MDP0000219483, MDP0000219539, MDP0000219560, MDP0000219565, MDP0000219584, MDP0000219627, MDP0000219689,
MDP0000219690, MDP0000219695, MDP0000219736, MDP0000219767, MDP0000219802, MDP0000219841, MDP0000219984, MDP0000220007, MDP0000220038, MDP0000220074, MDP0000220095, MDP0000220114, MDP0000220129, MDP0000220163, MDP0000220167, MDP0000220179, MDP0000220200, MDP0000220278, MDP0000220285, MDP0000220392, MDP0000220454, MDP0000220481, MDP0000220511, MDP0000220512, MDP0000220519,
MDP0000220526, MDP0000220549, MDP0000220559, MDP0000220589, MDP0000220590, MDP0000220599, MDP0000220633, MDP0000220677, MDP0000220684, MDP0000220731, MDP0000220876, MDP0000220906, MDP0000220942, MDP0000220943, MDP0000220989, MDP0000221093, MDP0000221114, MDP0000221150, MDP0000221154, MDP0000221160, MDP0000221184, MDP0000221211, MDP0000221498, MDP0000221511, MDP0000221523,
MDP0000221561, MDP0000221589, MDP0000221602, MDP0000221643, MDP0000221672, MDP0000221699, MDP0000221702, MDP0000221709, MDP0000221796, MDP0000221809, MDP0000221850, MDP0000221859, MDP0000221920, MDP0000221973, MDP0000222006, MDP0000222013, MDP0000222098, MDP0000222136, MDP0000222195, MDP0000222208, MDP0000222238, MDP0000222248, MDP0000222251, MDP0000222270, MDP0000222318,
MDP0000222389, MDP0000222404, MDP0000222413, MDP0000222437, MDP0000222486, MDP0000222512, MDP0000222539, MDP0000222639, MDP0000222668, MDP0000222708, MDP0000222733, MDP0000222744, MDP0000222770, MDP0000222803, MDP0000222883, MDP0000222924, MDP0000222925, MDP0000222938, MDP0000222975, MDP0000223024, MDP0000223038, MDP0000223153, MDP0000223177, MDP0000223251, MDP0000223423,
MDP0000223579, MDP0000223661, MDP0000223672, MDP0000223679, MDP0000223683, MDP0000223691, MDP0000223692, MDP0000223969, MDP0000224114, MDP0000224116, MDP0000224125, MDP0000224162, MDP0000224169, MDP0000224176, MDP0000224275, MDP0000224315, MDP0000224339, MDP0000224341, MDP0000224377, MDP0000224417, MDP0000224466, MDP0000224484, MDP0000224489, MDP0000224531, MDP0000224540,
MDP0000224544, MDP0000224607, MDP0000224635, MDP0000224677, MDP0000224712, MDP0000224715, MDP0000224812, MDP0000224837, MDP0000224859, MDP0000224875, MDP0000224891, MDP0000224925, MDP0000224968, MDP0000225016, MDP0000225062, MDP0000225069, MDP0000225094, MDP0000225141, MDP0000225163, MDP0000225180, MDP0000225190, MDP0000225212, MDP0000225251, MDP0000225326, MDP0000225392,
MDP0000225393, MDP0000225450, MDP0000225483, MDP0000225515, MDP0000225534, MDP0000225539, MDP0000225557, MDP0000225672, MDP0000225680, MDP0000225683, MDP0000225698, MDP0000225820, MDP0000225851, MDP0000225993, MDP0000225995, MDP0000226063, MDP0000226068, MDP0000226082, MDP0000226112, MDP0000226125, MDP0000226194, MDP0000226202, MDP0000226223, MDP0000226320, MDP0000226451,
MDP0000226675, MDP0000226683, MDP0000226734, MDP0000226755, MDP0000226759, MDP0000226786, MDP0000226853, MDP0000226868, MDP0000226952, MDP0000227076, MDP0000227143, MDP0000227157, MDP0000227189, MDP0000227210, MDP0000227319, MDP0000227333, MDP0000227346, MDP0000227429, MDP0000227455, MDP0000227562, MDP0000227626, MDP0000227742, MDP0000227849, MDP0000227943, MDP0000228065,
MDP0000228070, MDP0000228072, MDP0000228109, MDP0000228225, MDP0000228255, MDP0000228264, MDP0000228282, MDP0000228313, MDP0000228473, MDP0000228483, MDP0000228500, MDP0000228504, MDP0000228542, MDP0000228549, MDP0000228611, MDP0000228645, MDP0000228658, MDP0000228713, MDP0000228730, MDP0000228738, MDP0000228772, MDP0000228849, MDP0000228858, MDP0000228868, MDP0000229007,
MDP0000229067, MDP0000229212, MDP0000229275, MDP0000229280, MDP0000229381, MDP0000229382, MDP0000229469, MDP0000229485, MDP0000229527, MDP0000229550, MDP0000229611, MDP0000229641, MDP0000229876, MDP0000229908, MDP0000229936, MDP0000229941, MDP0000230002, MDP0000230030, MDP0000230111, MDP0000230140, MDP0000230169, MDP0000230174, MDP0000230240, MDP0000230268, MDP0000230300,
MDP0000230308, MDP0000230369, MDP0000230390, MDP0000230446, MDP0000230462, MDP0000230482, MDP0000230489, MDP0000230506, MDP0000230533, MDP0000230600, MDP0000230606, MDP0000230636, MDP0000230664, MDP0000230668, MDP0000230688, MDP0000230768, MDP0000230799, MDP0000230808, MDP0000230839, MDP0000230855, MDP0000230868, MDP0000230907, MDP0000230986, MDP0000230991, MDP0000230996,
MDP0000231031, MDP0000231033, MDP0000231035, MDP0000231092, MDP0000231146, MDP0000231147, MDP0000231153, MDP0000231179, MDP0000231182, MDP0000231216, MDP0000231283, MDP0000231285, MDP0000231298, MDP0000231318, MDP0000231385, MDP0000231392, MDP0000231393, MDP0000231411, MDP0000231417, MDP0000231418, MDP0000231459, MDP0000231490, MDP0000231519, MDP0000231538, MDP0000231545,
MDP0000231604, MDP0000231620, MDP0000231643, MDP0000231657, MDP0000231671, MDP0000231677, MDP0000231687, MDP0000231692, MDP0000231718, MDP0000231722, MDP0000231783, MDP0000231799, MDP0000231826, MDP0000231890, MDP0000231923, MDP0000231935, MDP0000231945, MDP0000231967, MDP0000232020, MDP0000232025, MDP0000232030, MDP0000232031, MDP0000232035, MDP0000232047, MDP0000232058,
MDP0000232101, MDP0000232138, MDP0000232179, MDP0000232208, MDP0000232228, MDP0000232292, MDP0000232300, MDP0000232306, MDP0000232307, MDP0000232309, MDP0000232344, MDP0000232350, MDP0000232445, MDP0000232453, MDP0000232454, MDP0000232512, MDP0000232523, MDP0000232543, MDP0000232586, MDP0000232602, MDP0000232608, MDP0000232609, MDP0000232611, MDP0000232619, MDP0000232623,
MDP0000232655, MDP0000232665, MDP0000232683, MDP0000232713, MDP0000232717, MDP0000232773, MDP0000232774, MDP0000232797, MDP0000232803, MDP0000232805, MDP0000232809, MDP0000232855, MDP0000232865, MDP0000232897, MDP0000232910, MDP0000232923, MDP0000232941, MDP0000232962, MDP0000232968, MDP0000232988, MDP0000232997, MDP0000233021, MDP0000233037, MDP0000233098, MDP0000233099,
MDP0000233115, MDP0000233229, MDP0000233293, MDP0000233357, MDP0000233460, MDP0000233490, MDP0000233499, MDP0000233502, MDP0000233503, MDP0000233546, MDP0000233559, MDP0000233582, MDP0000233588, MDP0000233594, MDP0000233614, MDP0000233640, MDP0000233682, MDP0000233743, MDP0000233751, MDP0000233784, MDP0000233807, MDP0000233808, MDP0000233810, MDP0000233842, MDP0000233857,
MDP0000233893, MDP0000233902, MDP0000233923, MDP0000234006, MDP0000234032, MDP0000234078, MDP0000234123, MDP0000234203, MDP0000234215, MDP0000234244, MDP0000234266, MDP0000234295, MDP0000234319, MDP0000234344, MDP0000234385, MDP0000234390, MDP0000234440, MDP0000234480, MDP0000234500, MDP0000234501, MDP0000234509, MDP0000234528, MDP0000234620, MDP0000234641, MDP0000234682,
MDP0000234735, MDP0000234782, MDP0000234798, MDP0000234830, MDP0000234838, MDP0000234849, MDP0000234852, MDP0000234905, MDP0000234914, MDP0000234929, MDP0000234942, MDP0000234983, MDP0000234989, MDP0000235017, MDP0000235028, MDP0000235029, MDP0000235045, MDP0000235102, MDP0000235111, MDP0000235118, MDP0000235119, MDP0000235170, MDP0000235175, MDP0000235213, MDP0000235230,
MDP0000235236, MDP0000235270, MDP0000235302, MDP0000235319, MDP0000235360, MDP0000235376, MDP0000235384, MDP0000235386, MDP0000235400, MDP0000235417, MDP0000235425, MDP0000235548, MDP0000235575, MDP0000235586, MDP0000235597, MDP0000235602, MDP0000235606, MDP0000235613, MDP0000235621, MDP0000235628, MDP0000235700, MDP0000235711, MDP0000235721, MDP0000235722, MDP0000235752,
MDP0000235765, MDP0000235778, MDP0000235782, MDP0000235788, MDP0000235793, MDP0000235930, MDP0000235938, MDP0000235973, MDP0000236016, MDP0000236058, MDP0000236092, MDP0000236154, MDP0000236202, MDP0000236279, MDP0000236306, MDP0000236311, MDP0000236317, MDP0000236325, MDP0000236355, MDP0000236361, MDP0000236501, MDP0000236521, MDP0000236557, MDP0000236575, MDP0000236605,
MDP0000236607, MDP0000236635, MDP0000236647, MDP0000236656, MDP0000236703, MDP0000236720, MDP0000236732, MDP0000236775, MDP0000236778, MDP0000236798, MDP0000236849, MDP0000236922, MDP0000236942, MDP0000236994, MDP0000237000, MDP0000237085, MDP0000237086, MDP0000237113, MDP0000237129, MDP0000237200, MDP0000237209, MDP0000237272, MDP0000237292, MDP0000237304, MDP0000237398,
MDP0000237405, MDP0000237498, MDP0000237536, MDP0000237553, MDP0000237659, MDP0000237668, MDP0000237742, MDP0000237772, MDP0000237793, MDP0000237825, MDP0000237834, MDP0000237848, MDP0000237850, MDP0000237862, MDP0000237883, MDP0000237955, MDP0000237977, MDP0000237978, MDP0000238099, MDP0000238119, MDP0000238134, MDP0000238214, MDP0000238262, MDP0000238357, MDP0000238401,
MDP0000238462, MDP0000238477, MDP0000238513, MDP0000238650, MDP0000238657, MDP0000238683, MDP0000238689, MDP0000238754, MDP0000238857, MDP0000238942, MDP0000238943, MDP0000238976, MDP0000239113, MDP0000239133, MDP0000239152, MDP0000239161, MDP0000239170, MDP0000239178, MDP0000239285, MDP0000239289, MDP0000239405, MDP0000239443, MDP0000239496, MDP0000239503, MDP0000239602,
MDP0000239617, MDP0000239688, MDP0000239811, MDP0000239878, MDP0000239956, MDP0000239999, MDP0000240079, MDP0000240113, MDP0000240117, MDP0000240138, MDP0000240160, MDP0000240189, MDP0000240192, MDP0000240256, MDP0000240313, MDP0000240315, MDP0000240321, MDP0000240390, MDP0000240395, MDP0000240415, MDP0000240422, MDP0000240437, MDP0000240496, MDP0000240539, MDP0000240557,
MDP0000240599, MDP0000240622, MDP0000240624, MDP0000240648, MDP0000240673, MDP0000240723, MDP0000240766, MDP0000240771, MDP0000240778, MDP0000240852, MDP0000240889, MDP0000240913, MDP0000240930, MDP0000240979, MDP0000241086, MDP0000241183, MDP0000241199, MDP0000241200, MDP0000241237, MDP0000241255, MDP0000241291, MDP0000241347, MDP0000241365, MDP0000241380, MDP0000241389,
MDP0000241444, MDP0000241469, MDP0000241549, MDP0000241581, MDP0000241771, MDP0000241792, MDP0000241821, MDP0000241823, MDP0000241913, MDP0000241925, MDP0000241967, MDP0000242113, MDP0000242150, MDP0000242152, MDP0000242193, MDP0000242195, MDP0000242235, MDP0000242267, MDP0000242297, MDP0000242314, MDP0000242322, MDP0000242402, MDP0000242411, MDP0000242423, MDP0000242456,
MDP0000242500, MDP0000242528, MDP0000242596, MDP0000242653, MDP0000242685, MDP0000242707, MDP0000242726, MDP0000242794, MDP0000242816, MDP0000242825, MDP0000242848, MDP0000242979, MDP0000243029, MDP0000243102, MDP0000243151, MDP0000243152, MDP0000243156, MDP0000243157, MDP0000243161, MDP0000243164, MDP0000243167, MDP0000243205, MDP0000243222, MDP0000243227, MDP0000243283

Regulon: MDP0000542633 targets
